MapMan bin: Vesicle trafficking > post-Golgi trafficking > target membrane fusion > membrane fusion complexes > Qa-type SNARE components > SYP8-group component
Species: Malus domestica
Database: MapMan bin assignment (PLAZA 5.0)
Identifier: 22.3.5.1.1.5
Parent bin: Vesicle trafficking > post-Golgi trafficking > target membrane fusion > membrane fusion complexes > Qa-type SNARE components

Genes assigned to this bin (2):
- MD02G1196300
- MD07G1124900
